Oxidative phosphorylation in Yimella lutea

Class: Energy metabolism. Proteins placed by automatic annotation (unreviewed entries).

Member: cytochrome-c oxidase (EC 7.1.1.9). Genes: FB459_1677 (A0A542EFZ2)
  4 Fe(II)-[cytochrome c] + O2 + 8 H(+)(in) = 4 Fe(III)-[cytochrome c] + 2 H2O + 4 H(+)(out) [RHEA:11436]
